Lipid metabolism > lipid trafficking > endoplasmic reticulum-plastid lipid transfer > lipid trafficking cofactor (TGD5)
Physcomitrium patens, MapMan bin assignment (PLAZA 5.0)

Identifier: 5.8.2.4
Parent bin: Lipid metabolism > lipid trafficking > endoplasmic reticulum-plastid lipid transfer

Genes assigned to this bin (1):
- LOC112282209 (uncharacterized LOC112282209)
